Organism: Rattus norvegicus (translated from human by orthology)
Evidence: text mining, prediction, high-throughput screens or automatic expansion of pathway diagrams; not curated as such by hand

Text-mined or predicted regulation:
- A6HC66 regulates transcription of [this gene product] [HTRIdb, PAZAR, DoRothEA confidence D; PMID 19828020]
- Foxa1 regulates transcription of [this gene product] [PAZAR, DoRothEA confidence D; PMID 21572391]
- Transcription factors without a cited paper, each regulates transcription of [this gene product]: A0A8I5ZMQ8, E2f4, Egr1, Epas1, Ets1, Gata3, Hnf4a, Spi1, Tfap2c [PAZAR, DoRothEA confidence D]; A6HTZ6, Sp1, Yy1 [ENCODE-proximal]; A6IUK8, Foxk2, Lyl1, Mbd3, Nr2f6, Rara [ReMap, DoRothEA confidence D]; Fos [ENCODE-proximal, PAZAR, DoRothEA confidence D]; Irf3 [ARACNe-GTEx, ReMap, DoRothEA confidence C]; Nfya [ENCODE-proximal, ReMap, DoRothEA confidence D]

Target: Tmem94
Identifier: F1LUG5